Ubiquinone biosynthesis in Lutibacter profundi LP1

Genome GCF_001543325.1 (Bacteroidota); 3 of 9 orthologous groups present.

- UbiA, 4-hydroxybenzoate polyprenyltransferase (COG0382; EC 2.5.1.39): Lupro_RS01815 (WP_068205782.1, 302 aa), Lupro_RS05670 (WP_068207123.1, 311 aa)
  an all-trans-polyprenyl diphosphate + 4-hydroxybenzoate = a 4-hydroxy-3-(all-trans-polyprenyl)benzoate + diphosphate
- UbiH, 2-polyprenyl-6-methoxyphenol hydroxylase (COG0654; EC 1.14.13.240): Lupro_RS02860 (WP_068206103.1, 377 aa)
  a 2-(all-trans-polyprenyl)phenol + NADPH + O2 + H(+) = a 3-(all-trans-polyprenyl)benzene-1,2-diol + NADP(+) + H2O
- UbiG, 2-polyprenyl-6-hydroxyphenol methylase (COG2227; EC 2.1.1.222): Lupro_RS06230 (WP_068207435.1, 257 aa), Lupro_RS08635 (WP_068208790.1, 286 aa)
  a 3-(all-trans-polyprenyl)benzene-1,2-diol + S-adenosyl-L-methionine = a 2-methoxy-6-(all-trans-polyprenyl)phenol + S-adenosyl-L-homocysteine + H(+)
Not found in this genome: UbiC (COG3161), UbiD (COG0043), UbiX (COG0163), AarF (COG0661), COQ7 (COG2941), COQ4 (COG5031)
